# Viral life cycle - HIV-1 - Halophilic archaeon
KEGG pathway hah03250
Organism: Halophilic archaeon (Prokaryotes > Archaea > Methanobacteriota > unclassified Halobacteriales)
The steps and any description are KEGG's general ones. This genome's genes are matched to them by orthology.
Class: Genetic Information Processing > Information processing in viruses

[Genes]
  Halar_1967: Peptidylprolyl isomerase [K03767; EC 5.2.1.8]
  Halar_2726: DNA-directed RNA polymerase subunit E, RpoE2 [K15171]
  Halar_1325: NusG antitermination factor [K15172]
